Pathway: Homologous recombination - Thiomicrospira microaerophila
KEGG pathway tmh03440
Organism: Thiomicrospira microaerophila (Prokaryotes > Bacteria > other Gammaproteobacteria > Thiomicrospira)
Projected from a reference pathway through KEGG orthologs, so not all of it need apply to this organism.
Class: Genetic Information Processing > Replication and repair

Genes:
JX580_06240: DHH family phosphoesterase [K07462; EC 3.1.-.-]
ssb (JX580_09370): single-stranded DNA-binding protein [K03111]
recF (JX580_11890): DNA replication/repair protein RecF [K03629]
recO (JX580_04900): DNA repair protein RecO [K03584]
recR (JX580_02510): recombination protein RecR [K06187]
recA (JX580_07775): recombinase RecA [K03553]
polA (JX580_10795): DNA polymerase I [K02335; EC 2.7.7.7]
ruvA (JX580_07165): Holliday junction branch migration protein RuvA [K03550]
ruvB (JX580_07160): Holliday junction branch migration DNA helicase RuvB [K03551; EC 5.6.2.4]
ruvC (JX580_07170): crossover junction endodeoxyribonuclease RuvC [K01159; EC 3.1.21.10]
recG (JX580_00210): ATP-dependent DNA helicase RecG [K03655; EC 5.6.2.4]
JX580_03975: putative DNA binding domain-containing protein [K03655; EC 5.6.2.4]
dnaE (JX580_03955): DNA polymerase III subunit alpha [K02337; EC 2.7.7.7]
JX580_00010: DNA polymerase III subunit beta [K02338; EC 2.7.7.7]
dnaX (JX580_02500): DNA polymerase III subunit gamma/tau [K02343; EC 2.7.7.7]
holA (JX580_04655): DNA polymerase III subunit delta [K02340; EC 2.7.7.7]
JX580_03590: AAA family ATPase [K02341; EC 2.7.7.7]
JX580_00785: 3'-5' exonuclease [K02342; EC 2.7.7.7]
JX580_03990: 3'-5' exonuclease [K02342; EC 2.7.7.7]
dnaQ (JX580_06010): DNA polymerase III subunit epsilon [K02342; EC 2.7.7.7]
JX580_08030: GIY-YIG nuclease family protein [K02342; EC 2.7.7.7]
JX580_02200: DNA polymerase III subunit chi [K02339; EC 2.7.7.7]
JX580_09655: primosomal protein N' [K04066; EC 5.6.2.4]
